Ergothioneine biosynthesis in Mycobacterium tuberculosis variant bovis AF2122/97

Class: Amino-acid biosynthesis. Proteins placed by automatic annotation (unreviewed entries).

Member: glutamate--cysteine ligase (EC 6.3.2.2). Genes: gshA (BQ2027_MB3730C, A0A1R3Y503)
  L-cysteine + L-glutamate + ATP = gamma-L-glutamyl-L-cysteine + ADP + phosphate + H(+) [RHEA:13285]
Member: L-histidine N(alpha)-methyltransferase (EC 2.1.1.44). Genes: egtD (BQ2027_MB3727C, A0A1R3Y5C8)
  L-histidine + 3 S-adenosyl-L-methionine = hercynine + 3 S-adenosyl-L-homocysteine + 3 H(+) [RHEA:38471]
Member: gamma-glutamyl hercynylcysteine S-oxide synthase (EC 1.14.99.50). Genes: egtB (BQ2027_MB3729C, A0A1R3Y510)
  gamma-L-glutamyl-L-cysteine + hercynine + O2 = gamma-L-glutamyl-hercynylcysteine S-oxide + H2O [RHEA:42672]
Member: gamma-glutamyl hercynylcysteine S-oxide hydrolase (EC 3.5.1.118). Genes: egtC (BQ2027_MB3728C, A0A1R3Y4X8)
  gamma-L-glutamyl-hercynylcysteine S-oxide + H2O = S-(hercyn-2-yl)-L-cysteine S-oxide + L-glutamate [RHEA:42684]
Member: hercynylcysteine S-oxide lyase (EC 4.4.1.36). Genes: egtE (BQ2027_MB3726C, A0A1R3Y6I0)
  S-(hercyn-2-yl)-L-cysteine S-oxide + AH2 + H(+) = ergothioneine + pyruvate + A + NH4(+) [RHEA:42688]
